Organism: Listeria monocytogenes 10403S
Source: 10403s_RastCyc 1.0.2.1
This pathway was predicted computationally in this organism.

Reactions in order:
1. L-serine + tetrahydrofolate <=> 5,10-methylenetetrahydrofolate + glycine + H2O (EC 2.1.2.1)
   enzyme: Serine hydroxymethyltransferase (EC 2.1.2.1), encoded by LMRG_01708
2. ATP + formate + tetrahydrofolate <=> ADP + phosphate + 10-formyl-tetrahydrofolate (EC 6.3.4.3)
   enzyme: Formate--tetrahydrofolate ligase (EC 6.3.4.3), encoded by LMRG_01023
3. an N10-formyl-tetrahydrofolate + L-glutamate + ATP => an N10-formyl-tetrahydrofolate + ADP + phosphate (EC 6.3.2.17)
   enzyme: FIG000106: Dihydrofolate synthase (EC 6.3.2.12) / Folylpolyglutamate synthase (EC 6.3.2.17), encoded by LMRG_01417
4. a 5,10-methylene-tetrahydrofolate + L-glutamate + ATP => a 5,10-methylene-tetrahydrofolate + ADP + phosphate (EC 6.3.2.17)
   enzyme: FIG000106: Dihydrofolate synthase (EC 6.3.2.12) / Folylpolyglutamate synthase (EC 6.3.2.17), encoded by LMRG_01417
   follows step 1
5. a tetrahydrofolate + L-glutamate + ATP => a tetrahydrofolate + ADP + phosphate (EC 6.3.2.17)
   enzyme: FIG000106: Dihydrofolate synthase (EC 6.3.2.12) / Folylpolyglutamate synthase (EC 6.3.2.17), encoded by LMRG_01417

Genes (3): LMRG_01708, LMRG_01023, LMRG_01417

Pathway name: folate polyglutamylation

Identifier: PWY-2161
Pathway class: Folate Biosynthesis
Linked pathways: tetrahydrofolate -> superpathway of tetrahydrofolate biosynthesis and salvage
Evidence: computational
